MapMan bin: Carbohydrate metabolism > trehalose metabolism
Species: Elaeis guineensis
Database: MapMan bin assignment (PLAZA 5.0)
Identifier: 3.3
Parent bin: Carbohydrate metabolism
Child terms with annotated genes: Carbohydrate metabolism > trehalose metabolism > trehalose-6-phosphate synthase (2); Carbohydrate metabolism > trehalose metabolism > trehalose-6-phosphate phosphatase (7); Carbohydrate metabolism > trehalose metabolism > trehalase (2)

Carbohydrate metabolism > trehalose metabolism > trehalose-6-phosphate synthase (2):
p5.00_sc00018_p0005 p5.00_sc00059_p0091

Carbohydrate metabolism > trehalose metabolism > trehalose-6-phosphate phosphatase (7):
p5.00_sc00054_p0030 p5.00_sc00002_p0250 p5.00_sc00001_p0314 p5.00_sc00023_p0002 p5.00_sc00031_p0035 p5.00_sc00454_p0003 p5.00_sc00049_p0081

Carbohydrate metabolism > trehalose metabolism > trehalase (2):
- p5.00_sc00016_p0148
- p5.00_sc00016_p0146
